L-lysine biosynthesis via DAP pathway in Planktothrix paucivesiculata PCC 9631

Class: Amino-acid biosynthesis. Proteins placed by automatic annotation (unreviewed entries).

Sub-pathway: (S)-tetrahydrodipicolinate from L-aspartate
Step 1 of 4: aspartate kinase (EC 2.7.2.4). Genes: PL9631_660045 (A0A7Z9E2K7)
  L-aspartate + ATP = 4-phospho-L-aspartate + ADP [RHEA:23776]
Step 2 of 4: aspartate-semialdehyde dehydrogenase (EC 1.2.1.11). Genes: asd (PL9631_90022, A0A7Z9BXZ1)
  L-aspartate 4-semialdehyde + phosphate + NADP(+) = 4-phospho-L-aspartate + NADPH + H(+) [RHEA:24284]
Step 3 of 4: 4-hydroxy-tetrahydrodipicolinate synthase (EC 4.3.3.7). Genes: dapA (PL9631_90023, A0A7Z9C017)
  L-aspartate 4-semialdehyde + pyruvate = (2S,4S)-4-hydroxy-2,3,4,5-tetrahydrodipicolinate + H2O + H(+) [RHEA:34171]
Step 4 of 4: 4-hydroxy-tetrahydrodipicolinate reductase (EC 1.17.1.8). Genes: dapB (PL9631_540037, A0A7Z9E1G4)
  (S)-2,3,4,5-tetrahydrodipicolinate + NAD(+) + H2O = (2S,4S)-4-hydroxy-2,3,4,5-tetrahydrodipicolinate + NADH + H(+) [RHEA:35323]
  (S)-2,3,4,5-tetrahydrodipicolinate + NADP(+) + H2O = (2S,4S)-4-hydroxy-2,3,4,5-tetrahydrodipicolinate + NADPH + H(+) [RHEA:35331]

Sub-pathway: LL-2,6-diaminopimelate from (S)-tetrahydrodipicolinate (aminotransferase route)
Step 1 of 1: LL-diaminopimelate aminotransferase (EC 2.6.1.83). Genes: dapL (PL9631_780027, A0A7Z9C211)
  (2S,6S)-2,6-diaminopimelate + 2-oxoglutarate = (S)-2,3,4,5-tetrahydrodipicolinate + L-glutamate + H2O + H(+) [RHEA:23988]

Sub-pathway: DL-2,6-diaminopimelate from LL-2,6-diaminopimelate
Step 1 of 1: diaminopimelate epimerase (EC 5.1.1.7). Genes: dapF (PL9631_560084, A0A7Z9BS28)
  (2S,6S)-2,6-diaminopimelate = meso-2,6-diaminopimelate [RHEA:15393]

Sub-pathway: L-lysine from DL-2,6-diaminopimelate
Step 1 of 1: diaminopimelate decarboxylase (EC 4.1.1.20). Genes: lysA (PL9631_770092, A0A7Z9C1P4)
  meso-2,6-diaminopimelate + H(+) = L-lysine + CO2 [RHEA:15101]
